L-glutamate biosynthesis via GLT pathway in Ustilago trichophora

Class: Amino-acid biosynthesis. Proteins placed by automatic annotation (unreviewed entries).

Sub-pathway: L-glutamate from 2-oxoglutarate and L-glutamine (NAD(+) route)
Step 1 of 1: glutamate synthase (NADH) (EC 1.4.1.14). Genes: UTRI_04440 (A0A5C3EDI6), UTRI_04440_B (A0A5C3EFV0)
  2 L-glutamate + NAD(+) = L-glutamine + 2-oxoglutarate + NADH + H(+) [RHEA:13753]
